Lanosterol biosynthesis in Ceratocystis platani

Class: Terpene metabolism. Proteins placed by automatic annotation (unreviewed entries).

Sub-pathway: lanosterol from farnesyl diphosphate
Step 1 of 3: squalene synthase (EC 2.5.1.21). Genes: erg-9 (CFO_g4290, A0A0F8DBD7)
  2 (2E,6E)-farnesyl diphosphate + NADPH + H(+) = squalene + 2 diphosphate + NADP(+) [RHEA:32295]
  2 (2E,6E)-farnesyl diphosphate + NADH + H(+) = squalene + 2 diphosphate + NAD(+) [RHEA:32299]
Step 2 of 3: squalene monooxygenase (EC 1.14.14.17). Genes: ERG1 (CFO_g2267, A0A0F8B208)
  squalene + reduced [NADPH--hemoprotein reductase] + O2 = (S)-2,3-epoxysqualene + oxidized [NADPH--hemoprotein reductase] + H2O + H(+) [RHEA:25282]
